Pathway: Mismatch repair - Nicrophorus vespilloides (burying beetle)
KEGG pathway nvl03430
Organism: Nicrophorus vespilloides (burying beetle) (Eukaryotes > Animals > Insects > Coleoptera)
Derived from the reference map by orthology, which does not show that the pathway is active here.
Class: Genetic Information Processing > Replication and repair

DNA mismatch repair (MMR) is a highly conserved biological pathway that plays a key role in maintaining genomic stability. MMR corrects DNA mismatches generated during DNA replication, thereby preventing mutations from becoming permanent in dividing cells. MMR also suppresses homologous recombination and was recently shown to play a role in DNA damage signaling. Defects in MMR are associated with genome-wide instability, predisposition to certain types of cancer including HNPCC, resistance to certain chemotherapeutic agents, and abnormalities in meiosis and sterility in mammalian systems. The Escherichia coli MMR pathway has been extensively studied and is well characterized. In E. coli, the mismatch-activated MutS-MutL-ATP complex licenses MutH to incise the nearest unmethylated GATC sequence. UvrD and an exonuclease generate a gap. This gap is filled by pol III and DNA ligase. The GATC sites are then methylated by Dam. Several human MMR proteins have been identified based on their homology to E. coli MMR proteins. These include human homologs of MutS and MutL. Although E. coli MutS and MutL proteins are homodimers, human MutS and MutL homologs are heterodimers. The role of hemimethylated dGATC sites as a signal for strand discrimination is not conserved from E. coli to human. Human MMR is presumed to be nick-directed in vivo, and is thought to discriminate daughter and template strands using a strand-specific nick.

Genes:
- mtSSB (108561336): single-stranded DNA-binding protein, mitochondrial [K03111]
- Pms2 (108567517): mismatch repair endonuclease PMS2 [K10858]
- Mlh1 (108563343): DNA mismatch repair protein Mlh1 isoform X1 [K08734]
- Msh6 (108567736): probable DNA mismatch repair protein Msh6 [K08737]
- 108564757: LOW QUALITY PROTEIN: DNA mismatch repair protein Msh2-like [K08735]
- Gnf1 (108561911): replication factor [K10754]
